A KEGG organism pathway
Organism: Streptomyces fodineus (Prokaryotes > Bacteria > Actinomycetota > Streptomyces)
Genes are placed on KEGG's reference pathway by orthology. The organism may not use every step.

Reaction sequence 1
(1) D-Fructose 6-phosphate => D-Glucosamine 6-phosphate. L-Glutamine + D-Fructose 6-phosphate <=> L-Glutamate + D-Glucosamine 6-phosphate (R00768, EC 2.6.1.16). Catalysed by glutamine---fructose-6-phosphate transaminase (isomerizing): BFF78_17320, BFF78_26530.
(2) D-Glucosamine 6-phosphate <=> alpha-D-Glucosamine 1-phosphate. alpha-D-Glucosamine 1-phosphate <=> D-Glucosamine 6-phosphate (R02060, EC 5.4.2.10). Catalysed by phosphoglucosamine mutase: BFF78_17335.
(3) alpha-D-Glucosamine 1-phosphate => N-Acetyl-alpha-D-glucosamine 1-phosphate. Acetyl-CoA + alpha-D-Glucosamine 1-phosphate <=> CoA + N-Acetyl-alpha-D-glucosamine 1-phosphate (R05332, EC 2.3.1.157). Catalysed by bifunctional UDP-N-acetylglucosamine pyrophosphorylase / glucosamine-1-phosphate N-acetyltransferase: BFF78_24700.
(4) N-Acetyl-alpha-D-glucosamine 1-phosphate => UDP-N-acetyl-alpha-D-glucosamine. UTP + N-Acetyl-alpha-D-glucosamine 1-phosphate <=> Diphosphate + UDP-N-acetyl-alpha-D-glucosamine (R00416, EC 2.7.7.23). Catalysed by bifunctional UDP-N-acetylglucosamine pyrophosphorylase / glucosamine-1-phosphate N-acetyltransferase: BFF78_24700.
(5) UDP-N-acetyl-alpha-D-glucosamine => UDP-N-acetyl-3-(1-carboxyvinyl)-D-glucosamine. Phosphoenolpyruvate + UDP-N-acetyl-alpha-D-glucosamine <=> UDP-N-acetyl-3-(1-carboxyvinyl)-D-glucosamine + Orthophosphate (R00660, EC 2.5.1.7). Catalysed by UDP-N-acetylglucosamine 1-carboxyvinyltransferase: BFF78_11110, BFF78_25730.
(6) UDP-N-acetyl-3-(1-carboxyvinyl)-D-glucosamine => UDP-N-acetylmuramate. UDP-N-acetylmuramate + NAD+ <=> UDP-N-acetyl-3-(1-carboxyvinyl)-D-glucosamine + NADH + H+ (R03191, EC 1.3.1.98). Catalysed by UDP-N-acetylmuramate dehydrogenase: BFF78_17625, BFF78_28870. Alternatively: UDP-N-acetylmuramate + NADP+ <=> UDP-N-acetyl-3-(1-carboxyvinyl)-D-glucosamine + NADPH + H+ (R03192, EC 1.3.1.98). Catalysed by UDP-N-acetylmuramate dehydrogenase: BFF78_17625, BFF78_28870.

Reaction sequence 2
(1) alpha-D-Glucose => alpha-D-Glucose 6-phosphate. ATP + alpha-D-Glucose <=> ADP + alpha-D-Glucose 6-phosphate (R01786, EC 2.7.1.2). Catalysed by glucokinase: BFF78_09900, BFF78_23360, BFF78_30535, BFF78_36925. Alternatively: Polyphosphate + alpha-D-Glucose <=> Polyphosphate + alpha-D-Glucose 6-phosphate (R02189, EC 2.7.1.63). Catalysed by polyphosphate glucokinase: BFF78_15820.
(2) alpha-D-Glucose 6-phosphate <=> D-Glucose 1-phosphate. D-Glucose 1-phosphate <=> alpha-D-Glucose 6-phosphate (R00959, EC 5.4.2.2). Catalysed by phosphoglucomutase: BFF78_39915.
(3) D-Glucose 1-phosphate <=> UDP-glucose. UTP + D-Glucose 1-phosphate <=> Diphosphate + UDP-glucose (R00289, EC 2.7.7.9). Catalysed by UTP--glucose-1-phosphate uridylyltransferase: BFF78_24430, BFF78_28035.

Reaction sequence 3
(1) D-Fructose 6-phosphate <=> D-Mannose 6-phosphate. D-Mannose 6-phosphate <=> D-Fructose 6-phosphate (R00772, EC 5.3.1.8). Catalysed by mannose-6-phosphate isomerase: BFF78_25345.
(2) D-Mannose 6-phosphate <=> D-Mannose 1-phosphate (R01818, EC 5.4.2.8). Catalysed by phosphomannomutase: BFF78_16445, BFF78_25335; mannose-1-phosphate guanylyltransferase / phosphomannomutase: BFF78_34715.
(3) D-Mannose 1-phosphate <=> GDP-mannose. GTP + D-Mannose 1-phosphate <=> Diphosphate + GDP-mannose (R00885, EC 2.7.7.13). Catalysed by mannose-1-phosphate guanylyltransferase: BFF78_25285; mannose-1-phosphate guanylyltransferase / phosphomannomutase: BFF78_34715.

Reaction sequence 4
(1) alpha-D-Galactose => alpha-D-Galactose 1-phosphate. ATP + alpha-D-Galactose <=> ADP + alpha-D-Galactose 1-phosphate (R01092, EC 2.7.1.6). Catalysed by galactokinase: BFF78_24635.
(2) alpha-D-Galactose 1-phosphate <=> UDP-alpha-D-galactose. UDP-glucose + alpha-D-Galactose 1-phosphate <=> D-Glucose 1-phosphate + UDP-alpha-D-galactose (R00955, EC 2.7.7.12). Catalysed by UDPglucose--hexose-1-phosphate uridylyltransferase: BFF78_24625.

Further reactions
- UDP-glucose => UDP-glucuronate. UDP-glucose + H2O + 2 NAD+ <=> UDP-glucuronate + 2 NADH + 2 H+ (R00286, EC 1.1.1.22). Catalysed by UDPglucose 6-dehydrogenase: BFF78_25120.
- UDP-glucose <=> UDP-alpha-D-galactose (R00291, EC 5.1.3.2). Catalysed by UDP-glucose 4-epimerase: BFF78_06480, BFF78_18785, BFF78_24630, BFF78_25535.
- D-Glucosamine 6-phosphate => D-Fructose 6-phosphate. D-Glucosamine 6-phosphate + H2O <=> D-Fructose 6-phosphate + Ammonia (R00765, EC 3.5.99.6). Catalysed by glucosamine-6-phosphate deaminase: BFF78_14795.
- Chitin => N-Acetyl-D-glucosamine. Chitin + H2O <=> N-Acetyl-D-glucosamine + Chitin (R01206, EC 3.2.1.14). Catalysed by chitinase: BFF78_14235, BFF78_34470.
- N-Acetyl-D-glucosamine 6-phosphate => D-Glucosamine 6-phosphate. N-Acetyl-D-glucosamine 6-phosphate + H2O <=> D-Glucosamine 6-phosphate + Acetate (R02059, EC 3.5.1.25). Catalysed by N-acetylglucosamine-6-phosphate deacetylase: BFF78_23355.
- N-Acetyl-D-glucosamine => N-Acetyl-D-glucosamine 6-phosphate. Protein N(pi)-phospho-L-histidine + N-Acetyl-D-glucosamine <=> Protein histidine + N-Acetyl-D-glucosamine 6-phosphate (R05199, EC 2.7.1.193). Catalysed by sugar PTS system EIIA component: BFF78_34685; N-acetylglucosamine PTS system EIICBA or EIICB component: BFF78_25970, BFF78_25975.
- Chitosan => D-Glucosaminide. Chitosan + H2O <=> D-Glucosaminide + Chitosan (R02833, EC 3.2.1.132). Catalysed by chitosanase: BFF78_39905.
- D-Glucosaminide => D-Glucosamine. D-Glucosamine + D-Glucosaminide <=> D-Glucosaminide + H2O (R01966, EC 3.2.1.165). Catalysed by exo-1,4-beta-D-glucosaminidase: BFF78_38835.
- Chitin => Chitobiose. Chitin + H2O <=> Chitobiose + Chitin (R02334, EC 3.2.1.14). Catalysed by chitinase: BFF78_14235, BFF78_34470.
- Chitobiose => N-Acetyl-D-glucosamine. Chitobiose + H2O <=> 2 N-Acetyl-D-glucosamine (R00022, EC 3.2.1.52). Catalysed by beta-N-acetylhexosaminidase: BFF78_11470, BFF78_26720; hexosaminidase: BFF78_16690, BFF78_25745, BFF78_26550.
- N-Acetylmuramic acid 6-phosphate <=> N-Acetyl-D-glucosamine 6-phosphate. (R)-Lactate + N-Acetyl-D-glucosamine 6-phosphate <=> N-Acetylmuramic acid 6-phosphate + H2O (R08555, EC 4.2.1.126). Catalysed by N-acetylmuramic acid 6-phosphate etherase: BFF78_23470.
- N-Acetylmuramate => N-Acetylmuramic acid 6-phosphate. N-Acetylmuramate + Protein N(pi)-phospho-L-histidine <=> N-Acetylmuramic acid 6-phosphate + Protein histidine (R08559, EC 2.7.1.192). Catalysed by sugar PTS system EIIA component: BFF78_34685.
- alpha-D-Glucose 6-phosphate <=> beta-D-Fructose 6-phosphate (R02740, EC 5.3.1.9). Catalysed by glucose-6-phosphate isomerase: BFF78_06905, BFF78_31565.
- alpha-D-Glucose 6-phosphate <=> D-Fructose 6-phosphate (R13199, EC 5.3.1.9). Catalysed by glucose-6-phosphate isomerase: BFF78_06905, BFF78_31565.
- D-Glucose 1-phosphate <=> ADP-glucose. ATP + D-Glucose 1-phosphate <=> Diphosphate + ADP-glucose (R00948, EC 2.7.7.27). Catalysed by glucose-1-phosphate adenylyltransferase: BFF78_05070.
- D-Glucose 1-phosphate => dTDP-glucose. dTTP + D-Glucose 1-phosphate <=> Diphosphate + dTDP-glucose (R02328, EC 2.7.7.24). Catalysed by glucose-1-phosphate thymidylyltransferase: BFF78_11220, BFF78_41070.
- Arabinan => L-Arabinose. Arabinan + H2O <=> Arabinan + L-Arabinose (R01762, EC 3.2.1.55). Catalysed by non-reducing end alpha-L-arabinofuranosidase: BFF78_02830, BFF78_29580.
- D-Fructose => D-Fructose 6-phosphate. ATP + D-Fructose <=> ADP + D-Fructose 6-phosphate (R00760, EC 2.7.1.4). Catalysed by fructokinase: BFF78_31485.
- D-Glucose => alpha-D-Glucose 6-phosphate. Protein N(pi)-phospho-L-histidine + D-Glucose <=> Protein histidine + alpha-D-Glucose 6-phosphate (R02738, EC 2.7.1.199). Catalysed by sugar PTS system EIIA component: BFF78_34685.

Name of this pathway: Amino sugar and nucleotide sugar metabolism - Streptomyces fodineus
KEGG pathway spun00520
Class: Metabolism > Glycan biosynthesis and metabolism

Modules complete in this genome
- UDP-Glc biosynthesis, Glc => UDP-Glc (M00549)
- UDP-Gal biosynthesis, Gal => UDP-Gal (M00554)
- UDP-GlcNAc biosynthesis, prokaryotes, Fru-6P => UDP-GlcNAc (M00909)
- UDP-MurNAc biosynthesis, Fru-6P => UDP-MurNAc (M00995)
- GDP-Man biosynthesis, Fru-6P => GDP-Man (M01000)
